A KEGG organism pathway
Organism: Lodderomyces elongisporus (Eukaryotes > Fungi > Ascomycetes > Pichiomycetes)
Genes are placed on KEGG's reference pathway by orthology. The organism may not use every step.

Reaction sequence 1
1. Acetyl-[acyl-carrier protein] + Malonyl-[acyl-carrier protein] => Acetoacetyl-[acp]. Acetyl-[acyl-carrier protein] + Malonyl-[acyl-carrier protein] <=> Acetoacetyl-[acp] + CO2 + Acyl-carrier protein (R04355, EC 2.3.1.179, 2.3.1.86). Catalysed by fatty acid synthase subunit alpha, fungi type: FAS2 (PVL30_003728); 3-oxoacyl-[acyl-carrier-protein] synthase II: CEM1 (PVL30_003697).
2. Acetoacetyl-[acp] <=> (3R)-3-Hydroxybutanoyl-[acyl-carrier protein]. (3R)-3-Hydroxybutanoyl-[acyl-carrier protein] + NADP+ <=> Acetoacetyl-[acp] + NADPH + H+ (R04533, EC 1.1.1.100, 2.3.1.86). Catalysed by 3-oxoacyl-[acyl-carrier protein] reductase: PVL30_000223; fatty acid synthase subunit alpha, fungi type: FAS2.
3. (3R)-3-Hydroxybutanoyl-[acyl-carrier protein] <=> But-2-enoyl-[acyl-carrier protein]. (3R)-3-Hydroxybutanoyl-[acyl-carrier protein] <=> But-2-enoyl-[acyl-carrier protein] + H2O (R04428, EC 2.3.1.86, 4.2.1.-). Catalysed by fatty acid synthase subunit beta, fungi type: FAS1 (PVL30_004679); 3-hydroxyacyl-thioester dehydratase, fungi type: PVL30_004184.
4. But-2-enoyl-[acyl-carrier protein] <=> Butyryl-[acp]. Butyryl-[acp] + NADP+ <=> But-2-enoyl-[acyl-carrier protein] + NADPH + H+ (R04430, EC 2.3.1.86, 1.3.1.-). Catalysed by fatty acid synthase subunit beta, fungi type: FAS1; mitochondrial enoyl-[acyl-carrier protein] reductase / trans-2-enoyl-CoA reductase: ETR1_1 (PVL30_000344), ETR1_2 (PVL30_002296).
5. Butyryl-[acp] + Malonyl-[acyl-carrier protein] => 3-Oxohexanoyl-[acp]. Butyryl-[acp] + Malonyl-[acyl-carrier protein] <=> 3-Oxohexanoyl-[acp] + CO2 + Acyl-carrier protein (R04952, EC 2.3.1.179, 2.3.1.86). Catalysed by fatty acid synthase subunit alpha, fungi type: FAS2; 3-oxoacyl-[acyl-carrier-protein] synthase II: CEM1.
6. 3-Oxohexanoyl-[acp] <=> (3R)-3-Hydroxyhexanoyl-[acyl-carrier protein]. (3R)-3-Hydroxyhexanoyl-[acyl-carrier protein] + NADP+ <=> 3-Oxohexanoyl-[acp] + NADPH + H+ (R04953, EC 1.1.1.100, 2.3.1.86). Catalysed by 3-oxoacyl-[acyl-carrier protein] reductase: PVL30_000223; fatty acid synthase subunit alpha, fungi type: FAS2.
7. (3R)-3-Hydroxyhexanoyl-[acyl-carrier protein] <=> trans-Hex-2-enoyl-[acp]. (3R)-3-Hydroxyhexanoyl-[acyl-carrier protein] <=> trans-Hex-2-enoyl-[acp] + H2O (R04954, EC 2.3.1.86, 4.2.1.-). Catalysed by fatty acid synthase subunit beta, fungi type: FAS1; 3-hydroxyacyl-thioester dehydratase, fungi type: PVL30_004184.
8. trans-Hex-2-enoyl-[acp] <=> Hexanoyl-[acp]. Hexanoyl-[acp] + NADP+ <=> trans-Hex-2-enoyl-[acp] + NADPH + H+ (R04956, EC 2.3.1.86, 1.3.1.-). Catalysed by fatty acid synthase subunit beta, fungi type: FAS1; mitochondrial enoyl-[acyl-carrier protein] reductase / trans-2-enoyl-CoA reductase: ETR1_1, ETR1_2.
9. Hexanoyl-[acp] + Malonyl-[acyl-carrier protein] => 3-Oxooctanoyl-[acp]. Hexanoyl-[acp] + Malonyl-[acyl-carrier protein] <=> 3-Oxooctanoyl-[acp] + CO2 + Acyl-carrier protein (R04957, EC 2.3.1.179, 2.3.1.86). Catalysed by fatty acid synthase subunit alpha, fungi type: FAS2; 3-oxoacyl-[acyl-carrier-protein] synthase II: CEM1.
10. 3-Oxooctanoyl-[acp] <=> (3R)-3-Hydroxyoctanoyl-[acyl-carrier protein]. (3R)-3-Hydroxyoctanoyl-[acyl-carrier protein] + NADP+ <=> 3-Oxooctanoyl-[acp] + NADPH + H+ (R04536, EC 1.1.1.100, 2.3.1.86). Catalysed by 3-oxoacyl-[acyl-carrier protein] reductase: PVL30_000223; fatty acid synthase subunit alpha, fungi type: FAS2.
11. (3R)-3-Hydroxyoctanoyl-[acyl-carrier protein] <=> trans-Oct-2-enoyl-[acp]. (3R)-3-Hydroxyoctanoyl-[acyl-carrier protein] <=> trans-Oct-2-enoyl-[acp] + H2O (R04537, EC 2.3.1.86, 4.2.1.-). Catalysed by fatty acid synthase subunit beta, fungi type: FAS1; 3-hydroxyacyl-thioester dehydratase, fungi type: PVL30_004184.
12. trans-Oct-2-enoyl-[acp] <=> Octanoyl-[acp]. Octanoyl-[acp] + NADP+ <=> trans-Oct-2-enoyl-[acp] + NADPH + H+ (R04959, EC 2.3.1.86, 1.3.1.-). Catalysed by fatty acid synthase subunit beta, fungi type: FAS1; mitochondrial enoyl-[acyl-carrier protein] reductase / trans-2-enoyl-CoA reductase: ETR1_1, ETR1_2.
13. Octanoyl-[acp] + Malonyl-[acyl-carrier protein] => 3-Oxodecanoyl-[acp]. Octanoyl-[acp] + Malonyl-[acyl-carrier protein] <=> 3-Oxodecanoyl-[acp] + CO2 + Acyl-carrier protein (R04960, EC 2.3.1.179, 2.3.1.86). Catalysed by fatty acid synthase subunit alpha, fungi type: FAS2; 3-oxoacyl-[acyl-carrier-protein] synthase II: CEM1.
14. 3-Oxodecanoyl-[acp] <=> (3R)-3-Hydroxydecanoyl-[acyl-carrier protein]. (3R)-3-Hydroxydecanoyl-[acyl-carrier protein] + NADP+ <=> 3-Oxodecanoyl-[acp] + NADPH (R04534, EC 1.1.1.100, 2.3.1.86). Catalysed by 3-oxoacyl-[acyl-carrier protein] reductase: PVL30_000223; fatty acid synthase subunit alpha, fungi type: FAS2.
15. (3R)-3-Hydroxydecanoyl-[acyl-carrier protein] <=> trans-Dec-2-enoyl-[acp]. (3R)-3-Hydroxydecanoyl-[acyl-carrier protein] <=> trans-Dec-2-enoyl-[acp] + H2O (R04535, EC 2.3.1.86, 4.2.1.-). Catalysed by fatty acid synthase subunit beta, fungi type: FAS1; 3-hydroxyacyl-thioester dehydratase, fungi type: PVL30_004184.
16. trans-Dec-2-enoyl-[acp] <=> Decanoyl-[acp]. Decanoyl-[acp] + NADP+ <=> trans-Dec-2-enoyl-[acp] + NADPH + H+ (R04962, EC 2.3.1.86, 1.3.1.-). Catalysed by fatty acid synthase subunit beta, fungi type: FAS1; mitochondrial enoyl-[acyl-carrier protein] reductase / trans-2-enoyl-CoA reductase: ETR1_1, ETR1_2.
17. Decanoyl-[acp] + Malonyl-[acyl-carrier protein] => 3-Oxododecanoyl-[acp]. Decanoyl-[acp] + Malonyl-[acyl-carrier protein] <=> 3-Oxododecanoyl-[acp] + CO2 + Acyl-carrier protein (R04963, EC 2.3.1.179, 2.3.1.86). Catalysed by fatty acid synthase subunit alpha, fungi type: FAS2; 3-oxoacyl-[acyl-carrier-protein] synthase II: CEM1.
18. 3-Oxododecanoyl-[acp] <=> (3R)-3-Hydroxydodecanoyl-[acyl-carrier protein]. (3R)-3-Hydroxydodecanoyl-[acyl-carrier protein] + NADP+ <=> 3-Oxododecanoyl-[acp] + NADPH + H+ (R04964, EC 1.1.1.100, 2.3.1.86). Catalysed by 3-oxoacyl-[acyl-carrier protein] reductase: PVL30_000223; fatty acid synthase subunit alpha, fungi type: FAS2.
19. (3R)-3-Hydroxydodecanoyl-[acyl-carrier protein] <=> trans-Dodec-2-enoyl-[acp]. (3R)-3-Hydroxydodecanoyl-[acyl-carrier protein] <=> trans-Dodec-2-enoyl-[acp] + H2O (R04965, EC 2.3.1.86, 4.2.1.-). Catalysed by fatty acid synthase subunit beta, fungi type: FAS1; 3-hydroxyacyl-thioester dehydratase, fungi type: PVL30_004184.
20. trans-Dodec-2-enoyl-[acp] <=> Dodecanoyl-[acyl-carrier protein]. Dodecanoyl-[acyl-carrier protein] + NADP+ <=> trans-Dodec-2-enoyl-[acp] + NADPH + H+ (R04725, EC 2.3.1.86, 1.3.1.-). Catalysed by fatty acid synthase subunit beta, fungi type: FAS1; mitochondrial enoyl-[acyl-carrier protein] reductase / trans-2-enoyl-CoA reductase: ETR1_1, ETR1_2.
21. Dodecanoyl-[acyl-carrier protein] + Malonyl-[acyl-carrier protein] => 3-Oxotetradecanoyl-[acp]. Dodecanoyl-[acyl-carrier protein] + Malonyl-[acyl-carrier protein] <=> 3-Oxotetradecanoyl-[acp] + CO2 + Acyl-carrier protein (R04726, EC 2.3.1.179, 2.3.1.86). Catalysed by fatty acid synthase subunit alpha, fungi type: FAS2; 3-oxoacyl-[acyl-carrier-protein] synthase II: CEM1.
22. 3-Oxotetradecanoyl-[acp] <=> (3R)-3-Hydroxytetradecanoyl-[acyl-carrier protein]. (3R)-3-Hydroxytetradecanoyl-[acyl-carrier protein] + NADP+ <=> 3-Oxotetradecanoyl-[acp] + NADPH + H+ (R04566, EC 1.1.1.100, 2.3.1.86). Catalysed by 3-oxoacyl-[acyl-carrier protein] reductase: PVL30_000223; fatty acid synthase subunit alpha, fungi type: FAS2.
23. (3R)-3-Hydroxytetradecanoyl-[acyl-carrier protein] <=> trans-Tetradec-2-enoyl-[acp]. (3R)-3-Hydroxytetradecanoyl-[acyl-carrier protein] <=> trans-Tetradec-2-enoyl-[acp] + H2O (R04568, EC 2.3.1.86, 4.2.1.-). Catalysed by fatty acid synthase subunit beta, fungi type: FAS1; 3-hydroxyacyl-thioester dehydratase, fungi type: PVL30_004184.
24. trans-Tetradec-2-enoyl-[acp] <=> Tetradecanoyl-[acp]. Tetradecanoyl-[acp] + NADP+ <=> trans-Tetradec-2-enoyl-[acp] + NADPH + H+ (R04967, EC 2.3.1.86, 1.3.1.-). Catalysed by fatty acid synthase subunit beta, fungi type: FAS1; mitochondrial enoyl-[acyl-carrier protein] reductase / trans-2-enoyl-CoA reductase: ETR1_1, ETR1_2.
25. Tetradecanoyl-[acp] + Malonyl-[acyl-carrier protein] => 3-Oxohexadecanoyl-[acp]. Tetradecanoyl-[acp] + Malonyl-[acyl-carrier protein] <=> 3-Oxohexadecanoyl-[acp] + CO2 + Acyl-carrier protein (R04968, EC 2.3.1.179, 2.3.1.86). Catalysed by fatty acid synthase subunit alpha, fungi type: FAS2; 3-oxoacyl-[acyl-carrier-protein] synthase II: CEM1.
26. 3-Oxohexadecanoyl-[acp] <=> (3R)-3-Hydroxypalmitoyl-[acyl-carrier protein]. (3R)-3-Hydroxypalmitoyl-[acyl-carrier protein] + NADP+ <=> 3-Oxohexadecanoyl-[acp] + NADPH + H+ (R04543, EC 1.1.1.100, 2.3.1.86). Catalysed by 3-oxoacyl-[acyl-carrier protein] reductase: PVL30_000223; fatty acid synthase subunit alpha, fungi type: FAS2.
27. (3R)-3-Hydroxypalmitoyl-[acyl-carrier protein] <=> trans-Hexadec-2-enoyl-[acp]. (3R)-3-Hydroxypalmitoyl-[acyl-carrier protein] <=> trans-Hexadec-2-enoyl-[acp] + H2O (R04544, EC 2.3.1.86, 4.2.1.-). Catalysed by fatty acid synthase subunit beta, fungi type: FAS1; 3-hydroxyacyl-thioester dehydratase, fungi type: PVL30_004184.
28. trans-Hexadec-2-enoyl-[acp] <=> Hexadecanoyl-[acp]. Hexadecanoyl-[acp] + NADP+ <=> trans-Hexadec-2-enoyl-[acp] + NADPH + H+ (R04970, EC 2.3.1.86, 1.3.1.-). Catalysed by fatty acid synthase subunit beta, fungi type: FAS1; mitochondrial enoyl-[acyl-carrier protein] reductase / trans-2-enoyl-CoA reductase: ETR1_1, ETR1_2.

Reaction sequence 2
1. Acetyl-CoA <=> Malonyl-CoA. ATP + Acetyl-CoA + HCO3- <=> ADP + Orthophosphate + Malonyl-CoA (R00742, EC 6.4.1.2). Catalysed by acetyl-CoA carboxylase / biotin carboxylase 1: ACC1 (PVL30_000514).
2. Malonyl-CoA => Malonyl-[acyl-carrier protein]. Malonyl-CoA + Acyl-carrier protein <=> CoA + Malonyl-[acyl-carrier protein] (R01626, EC 2.3.1.39, 2.3.1.86). Catalysed by [acyl-carrier-protein] S-malonyltransferase: PVL30_002727; fatty acid synthase subunit beta, fungi type: FAS1.
3. From the substrate of step 1: Acetyl-CoA => Acetyl-[acyl-carrier protein]. Acetyl-CoA + Acyl-carrier protein <=> CoA + Acetyl-[acyl-carrier protein] (R01624, EC 2.3.1.86). Catalysed by fatty acid synthase subunit beta, fungi type: FAS1.
4. Acetyl-[acyl-carrier protein] + Malonyl-[acyl-carrier protein] => Acetoacetyl-[acp]. Reaction R04355 (FAS2, CEM1), as in step 1 of reaction sequence 1.

Further reactions
- Hexadecanoic acid => Palmitoyl-CoA. ATP + Hexadecanoic acid + CoA <=> AMP + Palmitoyl-CoA + Diphosphate (R01280, EC 6.2.1.3). Catalysed by long-chain-fatty-acid---CoA ligase: FAA2_1 (PVL30_002080), FAA2_2 (PVL30_002081), FAA4 (PVL30_002376), FAA2_3 (PVL30_003615), FAA2_4 (PVL30_005171), FAA2_5 (PVL30_005172).
- Acyl-[acyl-carrier protein] + Malonyl-[acyl-carrier protein] => 3-Oxoacyl-[acyl-carrier protein]. Acyl-[acyl-carrier protein] + Malonyl-[acyl-carrier protein] <=> 3-Oxoacyl-[acyl-carrier protein] + CO2 + Acyl-carrier protein (R02768, EC 2.3.1.179). Catalysed by 3-oxoacyl-[acyl-carrier-protein] synthase II: CEM1.
- 3-Oxoacyl-[acyl-carrier protein] <=> (3R)-3-Hydroxyacyl-[acyl-carrier protein]. (3R)-3-Hydroxyacyl-[acyl-carrier protein] + NADP+ <=> 3-Oxoacyl-[acyl-carrier protein] + NADPH + H+ (R02767, EC 1.1.1.100). Catalysed by 3-oxoacyl-[acyl-carrier protein] reductase: PVL30_000223.
- (3R)-3-Hydroxyacyl-[acyl-carrier protein] <=> trans-2,3-Dehydroacyl-[acyl-carrier protein]. (3R)-3-Hydroxyacyl-[acyl-carrier protein] <=> trans-2,3-Dehydroacyl-[acyl-carrier protein] + H2O (R10208, EC 4.2.1.-). Catalysed by 3-hydroxyacyl-thioester dehydratase, fungi type: PVL30_004184.
- trans-2,3-Dehydroacyl-[acyl-carrier protein] <=> Acyl-[acyl-carrier protein]. Acyl-[acyl-carrier protein] + NADP+ <=> trans-2,3-Dehydroacyl-[acyl-carrier protein] + NADPH + H+ (R01404, EC 1.3.1.-). Catalysed by fatty acid synthase subunit beta, fungi type: FAS1; mitochondrial enoyl-[acyl-carrier protein] reductase / trans-2-enoyl-CoA reductase: ETR1_1, ETR1_2.
- Hexadecanoyl-[acp] + Malonyl-[acyl-carrier protein] => 3-Oxostearoyl-[acp]. Hexadecanoyl-[acp] + Malonyl-[acyl-carrier protein] <=> 3-Oxostearoyl-[acp] + Acyl-carrier protein + CO2 (R07762, EC 2.3.1.179). Catalysed by 3-oxoacyl-[acyl-carrier-protein] synthase II: CEM1.
- 3-Oxostearoyl-[acp] <=> (3R)-3-Hydroxyoctadecanoyl-[acyl-carrier protein]. 3-Oxostearoyl-[acp] + NADPH + H+ <=> (3R)-3-Hydroxyoctadecanoyl-[acyl-carrier protein] + NADP+ (R07763, EC 1.1.1.100). Catalysed by 3-oxoacyl-[acyl-carrier protein] reductase: PVL30_000223.
- Hexadecanoyl-[acp] => Palmitoyl-CoA. Hexadecanoyl-[acp] + CoA <=> Palmitoyl-CoA + Acyl-carrier protein (R10700, EC 2.3.1.86). Catalysed by fatty acid synthase subunit beta, fungi type: FAS1.
- Long-chain fatty acid => Long-chain acyl-CoA. ATP + Long-chain fatty acid + CoA <=> AMP + Diphosphate + Long-chain acyl-CoA (R00390, EC 6.2.1.3). Catalysed by long-chain-fatty-acid---CoA ligase: FAA2_1, FAA2_2, FAA4, FAA2_3, FAA2_4, FAA2_5.
- Malonyl-CoA + Acetyl-CoA => Long-chain acyl-CoA. Acetyl-CoA + n Malonyl-CoA + 2n NADPH + 4n H+ <=> Long-chain acyl-CoA + n CoA + n CO2 + 2n NADP+ + n H2O (R05190, EC 2.3.1.86). Catalysed by fatty acid synthase subunit alpha, fungi type: FAS2; fatty acid synthase subunit beta, fungi type: FAS1.

Other genes on the map
- ACP1 (PVL30_000744): acyl carrier protein [K03955]
- ACP2 (PVL30_001944): mitochondrial acyl carrier protein [K03955]

This pathway is Fatty acid biosynthesis - Lodderomyces elongisporus.
KEGG pathway lel00061
Class: Metabolism > Lipid metabolism

Modules complete in this genome
- beta-Oxidation, acyl-CoA synthesis (M00086)
- Fatty acid biosynthesis, initiation (M00082)
- Fatty acid biosynthesis, elongation (M00083)
- Fatty acid biosynthesis in mitochondria, fungi (M00874)
